# Vesicle trafficking > post-Golgi trafficking > vesicle tethering > RAB-GTPase membrane association > RAB-GDI displacement factor (GDF) activities > B-G-class Rab-GDF protein

Organism: Schrenkiella parvula
Source: MapMan bin assignment (PLAZA 5.0)

Genes assigned to this bin (14):
- Sp1g03070
- Sp1g07410
- Sp1g15790
- Sp1g40870
- Sp1g41260
- Sp2g08460
- Sp3g11920
- Sp4g20680
- Sp4g22700
- Sp5g06420
- Sp6g18080
- Sp6g37440
- Sp6g40900
- Sp7g27440

Identifier: 22.3.4.4.3.2
Parent bin: Vesicle trafficking > post-Golgi trafficking > vesicle tethering > RAB-GTPase membrane association > RAB-GDI displacement factor (GDF) activities
